CTP biosynthesis via de novo pathway in Halopseudomonas xinjiangensis

Class: Pyrimidine metabolism. Proteins placed by automatic annotation (unreviewed entries).

Sub-pathway: UDP from UMP (UMPK route)
Step 1 of 1: UMP kinase (EC 2.7.4.22). Genes: pyrH (SAMN05216421_2187, A0A1H1V214)
  UMP + ATP = UDP + ADP [RHEA:24400]

Sub-pathway: CTP from UDP
Step 2 of 2: CTP synthase (glutamine hydrolyzing) (EC 6.3.4.2). Genes: pyrG (SAMN05216421_2171, A0A1H1UYJ8)
  UTP + L-glutamine + ATP + H2O = CTP + L-glutamate + ADP + phosphate + 2 H(+) [RHEA:26426]
  UTP + NH4(+) + ATP = CTP + ADP + phosphate + 2 H(+) [RHEA:16597]
  L-glutamine + H2O = L-glutamate + NH4(+) [RHEA:15889]
